A KEGG organism pathway
Organism: Acinetobacter shaoyimingii (Prokaryotes > Bacteria > other Gammaproteobacteria > Acinetobacter)
Projected from a reference pathway through KEGG orthologs, so not all of it need apply to this organism.

Reactions
Acetyl-CoA <=> Acetoacetyl-CoA. 2 Acetyl-CoA <=> CoA + Acetoacetyl-CoA (R00238, EC 2.3.1.9). Catalysed by acetyl-CoA C-acetyltransferase: G8E00_03635, G8E00_05375, G8E00_06930, G8E00_13105.
(S)-3-Hydroxy-3-methylglutaryl-CoA => Acetoacetate + Acetyl-CoA. (S)-3-Hydroxy-3-methylglutaryl-CoA <=> Acetyl-CoA + Acetoacetate (R01360, EC 4.1.3.4). Catalysed by hydroxymethylglutaryl-CoA lyase: G8E00_07535.
Acetoacetate <=> Acetoacetyl-CoA. Succinyl-CoA + Acetoacetate <=> Succinate + Acetoacetyl-CoA (R00410, EC 2.8.3.5). Catalysed by 3-oxoacid CoA-transferase subunit A: G8E00_07530; 3-oxoacid CoA-transferase subunit B: G8E00_07525.
Succinate <=> Fumarate. Quinone + Succinate <=> Hydroquinone + Fumarate (R02164, EC 1.3.5.1). Catalysed by succinate dehydrogenase flavoprotein subunit: G8E00_05045; succinate dehydrogenase iron-sulfur subunit: G8E00_05050; succinate dehydrogenase cytochrome b subunit: sdhC (G8E00_05035); succinate dehydrogenase membrane anchor subunit: sdhD (G8E00_05040).
Pyruvate => (S)-2-Acetolactate. (S)-2-Acetolactate + CO2 <=> 2 Pyruvate (R00226, EC 2.2.1.6). Catalysed by acetolactate synthase I/II/III large subunit: G8E00_13540; acetolactate synthase I/III small subunit: ilvN (G8E00_13535).
(R)-Acetoin <=> (R,R)-Butane-2,3-diol. (R,R)-Butane-2,3-diol + NAD+ <=> (R)-Acetoin + NADH + H+ (R02946, EC 1.1.1.4). Catalysed by meso-butanediol dehydrogenase / (S,S)-butanediol dehydrogenase / diacetyl reductase: G8E00_05200.
Diacetyl => (R)-Acetoin. (R)-Acetoin + NAD+ <=> Diacetyl + NADH + H+ (R02855, EC 1.1.1.303). Catalysed by meso-butanediol dehydrogenase / (S,S)-butanediol dehydrogenase / diacetyl reductase: G8E00_05200.
Diacetyl => (S)-Acetoin. Diacetyl + NADH + H+ <=> (S)-Acetoin + NAD+ (R09078, EC 1.1.1.304). Catalysed by meso-butanediol dehydrogenase / (S,S)-butanediol dehydrogenase / diacetyl reductase: G8E00_05200.
(S)-Acetoin <=> (S,S)-Butane-2,3-diol. (S,S)-Butane-2,3-diol + NAD+ <=> (S)-Acetoin + NADH + H+ (R03707, EC 1.1.1.76). Catalysed by meso-butanediol dehydrogenase / (S,S)-butanediol dehydrogenase / diacetyl reductase: G8E00_05200.
Butanal => Butanoyl-CoA. Butanal + CoA + NAD+ <=> Butanoyl-CoA + NADH + H+ (R01172, EC 1.2.1.10, 1.2.1.87). Catalysed by acetaldehyde/propanal dehydrogenase: G8E00_02250.
Butanoyl-CoA => Crotonoyl-CoA. Butanoyl-CoA + FAD <=> FADH2 + Crotonoyl-CoA (R01175, EC 1.3.8.1). Catalysed by butyryl-CoA dehydrogenase: G8E00_07800.
Crotonoyl-CoA <=> (S)-3-Hydroxybutanoyl-CoA. (S)-3-Hydroxybutanoyl-CoA <=> Crotonoyl-CoA + H2O (R03026, EC 4.2.1.17). Catalysed by enoyl-CoA hydratase: G8E00_07805, G8E00_07690; 3-hydroxyacyl-CoA dehydrogenase / enoyl-CoA hydratase / 3-hydroxybutyryl-CoA epimerase: G8E00_03630; 3-hydroxyacyl-CoA dehydrogenase / enoyl-CoA hydratase / 3-hydroxybutyryl-CoA epimerase / enoyl-CoA isomerase: fadB (G8E00_14580).
(S)-3-Hydroxybutanoyl-CoA <=> Acetoacetyl-CoA. (S)-3-Hydroxybutanoyl-CoA + NAD+ <=> Acetoacetyl-CoA + NADH + H+ (R01975, EC 1.1.1.35). Catalysed by 3-hydroxyacyl-CoA dehydrogenase / enoyl-CoA hydratase / 3-hydroxybutyryl-CoA epimerase: G8E00_03630; 3-hydroxyacyl-CoA dehydrogenase / enoyl-CoA hydratase / 3-hydroxybutyryl-CoA epimerase / enoyl-CoA isomerase: fadB.
(S)-3-Hydroxybutanoyl-CoA <=> Acetoacetyl-CoA. (S)-3-Hydroxybutanoyl-CoA + NADP+ <=> Acetoacetyl-CoA + NADPH + H+ (R01976, EC 1.1.1.157). Catalysed by 3-hydroxybutyryl-CoA dehydrogenase: G8E00_07695.
(S)-3-Hydroxybutanoyl-CoA <=> (R)-3-Hydroxybutanoyl-CoA (R03276, EC 5.1.2.3). Catalysed by 3-hydroxyacyl-CoA dehydrogenase / enoyl-CoA hydratase / 3-hydroxybutyryl-CoA epimerase: G8E00_03630; 3-hydroxyacyl-CoA dehydrogenase / enoyl-CoA hydratase / 3-hydroxybutyryl-CoA epimerase / enoyl-CoA isomerase: fadB.
Succinyl-CoA <=> Succinate. Succinyl-CoA + Acetate <=> Acetyl-CoA + Succinate (R10343, EC 2.8.3.18). Catalysed by succinyl-CoA:acetate CoA-transferase: G8E00_01395.
meso-2,3-Butanediol <=> (R)-Acetoin. meso-2,3-Butanediol + NAD+ <=> (R)-Acetoin + NADH + H+ (R10505, EC 1.1.1.-). Catalysed by meso-butanediol dehydrogenase / (S,S)-butanediol dehydrogenase / diacetyl reductase: G8E00_05200.

Compounds on the reference map, across all species
Pyruvate; Acetyl-CoA; L-Glutamate; 2-Oxoglutarate; Succinate; Succinyl-CoA; Fumarate; Methanol; Butanoyl-CoA; Acetoacetate; Acetone; Succinate semialdehyde; Butanoic acid; Acetoacetyl-CoA; 4-Aminobutanoate; (S)-3-Hydroxy-3-methylglutaryl-CoA; (R)-Malate; Diacetyl; (R)-Acetoin; Crotonoyl-CoA; 4-Hydroxybutanoic acid; (R)-3-Hydroxybutanoate; (S)-3-Hydroxybutanoyl-CoA; Maleic acid; Butanal; (S)-Acetoin; Propan-2-ol; Vinylacetyl-CoA; Glutaconyl-1-CoA; Butanoylphosphate; 2-Hydroxyglutarate; (R,R)-Butane-2,3-diol; (S,S)-Butane-2,3-diol; 2-Hydroxyglutaryl-CoA; (R)-3-Hydroxybutanoyl-CoA; (R)-3-((R)-3-Hydroxybutanoyloxy)butanoate; (S)-2-Acetolactate; 1-Butanol; Poly-beta-hydroxybutyrate; 3-Butynoate; 3-Butyn-1-al; 3-Butyn-1-ol; 4-Hydroxybutyryl-CoA; Methyl acetate; meso-2,3-Butanediol; Propane; Butane

This pathway is Butanoate metabolism - Acinetobacter shaoyimingii.
KEGG pathway asha00650
Class: Metabolism > Carbohydrate metabolism

Related pathways
Glycolysis / Gluconeogenesis; Citrate cycle (TCA cycle); Alanine, aspartate and glutamate metabolism; Arginine and proline metabolism; Pyruvate metabolism; Vitamin B6 metabolism
